Organism: Brassica oleracea
Source: MapMan bin assignment (PLAZA 5.0)

Ribitol kinase (1):
BolC7t46241H

Hydrolase (1):
BolC6t38040H

Synthetase (2):
BolC3t12958H, BolC9t53696H

Pyrophosphatase (4):
BolC3t15179H, BolC3t15180H, BolC4t21962H, BolC5t30732H

Monofunctional GTP cyclohydrolase II (1):
BolC2t07322H

Bifunctional GTP cyclohydrolase II (RibA) and DHBP synthase (2):
BolC3t18457H, BolC9t53884H

Pyrimidine deaminase (2):
BolC3t20645H, BolC7t45602H

Pyrimidine reductase (1):
BolC3t19438H

Pyrimidine phosphatase (1):
BolC9t56337H

Lumazine synthase (3):
BolC8t52208H, BolC4t28587H, BolC3t15286H

Riboflavin synthase (1):
BolC7t40471H

Riboflavin kinase (1):
BolC1t01493H

MapMan bin: Coenzyme metabolism > FMN/FAD biosynthesis
Identifier: 7.10
Parent bin: Coenzyme metabolism
Child terms with annotated genes: Coenzyme metabolism > FMN/FAD biosynthesis > ribitol kinase (1); Coenzyme metabolism > FMN/FAD biosynthesis > FMN hydrolase (1); Coenzyme metabolism > FMN/FAD biosynthesis > FAD synthetase (RibF) (2); Coenzyme metabolism > FMN/FAD biosynthesis > FAD pyrophosphatase (4); Coenzyme metabolism > FMN/FAD biosynthesis > monofunctional GTP cyclohydrolase II (RibA) (1); Coenzyme metabolism > FMN/FAD biosynthesis > bifunctional GTP cyclohydrolase II (RibA) and DHBP synthase (RibB) (2); Coenzyme metabolism > FMN/FAD biosynthesis > pyrimidine deaminase (PyrD) (2); Coenzyme metabolism > FMN/FAD biosynthesis > pyrimidine reductase (PyrR) (1); Coenzyme metabolism > FMN/FAD biosynthesis > pyrimidine phosphatase (PyrP) (1); Coenzyme metabolism > FMN/FAD biosynthesis > lumazine synthase (RibE) (3); Coenzyme metabolism > FMN/FAD biosynthesis > riboflavin synthase (RibC) (1); Coenzyme metabolism > FMN/FAD biosynthesis > riboflavin kinase (1)
